1-deoxy-D-xylulose 5-phosphate biosynthesis in Cryobacterium gelidum

Class: Metabolic intermediate biosynthesis. Proteins placed by automatic annotation (unreviewed entries).

Sub-pathway: 1-deoxy-D-xylulose 5-phosphate from D-glyceraldehyde 3-phosphate and pyruvate
Step 1 of 1: 1-deoxy-D-xylulose-5-phosphate synthase (EC 2.2.1.7). Genes: dxs (E3T50_12205, A0A4R9ATY7)
  D-glyceraldehyde 3-phosphate + pyruvate + H(+) = 1-deoxy-D-xylulose 5-phosphate + CO2 [RHEA:12605]
